A KEGG organism pathway
Organism: Halomicronema hongdechloris (Prokaryotes > Bacteria > Cyanobacteriota > Halomicronema)
Derived from the reference map by orthology, which does not show that the pathway is active here.
Only part of this genome's gene assignments is listed here.

## Reaction sequence 1 (genes listed for only part of it)
Step 1: L-Glutamate => L-Glutamyl-tRNA(Glu). tRNA(Glu) + L-Glutamate + ATP <=> L-Glutamyl-tRNA(Glu) + Diphosphate + AMP (R05578, EC 6.1.1.17). Catalysed by glutamyl-tRNA synthetase: gltX_2 (XM38_024320).
Step 2: L-Glutamyl-tRNA(Glu) => (S)-4-Amino-5-oxopentanoate. L-Glutamyl-tRNA(Glu) + NADPH + H+ <=> (S)-4-Amino-5-oxopentanoate + tRNA(Glu) + NADP+ (R04109, EC 1.2.1.70). Catalysed by glutamyl-tRNA reductase: hemA (XM38_011350).
Step 3: (S)-4-Amino-5-oxopentanoate => 5-Aminolevulinate. 5-Aminolevulinate <=> (S)-4-Amino-5-oxopentanoate (R02272, EC 5.4.3.8). Catalysed by glutamate-1-semialdehyde 2,1-aminomutase: hemL_3 (XM38_048830).
Step 4: 5-Aminolevulinate => Porphobilinogen. 2 5-Aminolevulinate <=> Porphobilinogen + 2 H2O (R00036, EC 4.2.1.24). Catalysed by porphobilinogen synthase: hemB_1 (XM38_046950), hemB_2 (XM38_053140).
Step 5: Porphobilinogen => Hydroxymethylbilane. 4 Porphobilinogen + H2O <=> Hydroxymethylbilane + 4 Ammonia (R00084, EC 2.5.1.61). Catalysed by hydroxymethylbilane synthase: hemC (XM38_041590).
Step 6: Hydroxymethylbilane => Uroporphyrinogen III. Hydroxymethylbilane <=> Uroporphyrinogen III + H2O (R03165, EC 4.2.1.75). Catalysed by uroporphyrinogen III methyltransferase / synthase: XM38_036270.
Step 7: Uroporphyrinogen III => Coproporphyrinogen III. Uroporphyrinogen III <=> Coproporphyrinogen III + 4 CO2 (R03197, EC 4.1.1.37). Catalysed by uroporphyrinogen decarboxylase: hemE (XM38_018650).
Step 8: Coproporphyrinogen III => Protoporphyrinogen IX. Coproporphyrinogen III + Oxygen <=> Protoporphyrinogen IX + 2 CO2 + 2 H2O (R03220, EC 1.3.3.3). Catalysed by coproporphyrinogen III oxidase: hemF (XM38_016330).
Step 9: Protoporphyrinogen IX => Protoporphyrin. Protoporphyrinogen IX + 3 Acceptor <=> Protoporphyrin + 3 Reduced acceptor (R12605, EC 1.3.99.-). Catalysed by protoporphyrinogen IX oxidase: hemJ (XM38_042440).
Step 10: Protoporphyrin => Heme. Reaction R00310.

## Reaction sequence 2 (genes listed for only part of it)
Step 1: Uroporphyrinogen III => Precorrin 2. 2 S-Adenosyl-L-methionine + Uroporphyrinogen III <=> 2 S-Adenosyl-L-homocysteine + Precorrin 2 (R03194, EC 2.1.1.107). Catalysed by uroporphyrin-III C-methyltransferase: XM38_037960; uroporphyrinogen III methyltransferase / synthase: XM38_036270.
Step 2: Precorrin 2 => Sirohydrochlorin. Reaction R03947.
Step 3: Sirohydrochlorin => Cobalt-sirohydrochlorin. Sirohydrochlorin + Cobalt ion <=> Cobalt-sirohydrochlorin + 2 H+ (R05807, EC 4.99.1.3). Catalysed by sirohydrochlorin cobaltochelatase: cbiX_1 (XM38_006540), cbiX_2 (XM38_037950).
Step 4: Cobalt-sirohydrochlorin => Cobalt-factor III. Cobalt-sirohydrochlorin + S-Adenosyl-L-methionine <=> Cobalt-factor III + S-Adenosyl-L-homocysteine (R05808, EC 2.1.1.151). Catalysed by precorrin-2/cobalt-factor-2 C20-methyltransferase: cobI (XM38_023120).
Step 5: Cobalt-factor III => Cobalt-precorrin 4. S-Adenosyl-L-methionine + Cobalt-factor III + Reduced acceptor <=> S-Adenosyl-L-homocysteine + Cobalt-precorrin 4 + Acceptor (R11580, EC 2.1.1.272). Catalysed by cobalt-precorrin 5A hydrolase / cobalt-factor III methyltransferase / precorrin-3B C17-methyltransferase: XM38_029830.
Step 6: Cobalt-precorrin 4 => Cobalt-precorrin 5A. Reaction R05810.
Step 7: Cobalt-precorrin 5A => Cobalt-precorrin 5B. Cobalt-precorrin 5A + H2O <=> Cobalt-precorrin 5B + Acetaldehyde (R07772, EC 3.7.1.12). Catalysed by cobalt-precorrin 5A hydrolase / cobalt-factor III methyltransferase / precorrin-3B C17-methyltransferase: XM38_029830.
Step 8: Cobalt-precorrin 5B => Cobalt-precorrin 6. Cobalt-precorrin 5B + S-Adenosyl-L-methionine <=> Cobalt-precorrin 6 + S-Adenosyl-L-homocysteine (R07773, EC 2.1.1.195). Catalysed by cobalt-precorrin-5B (C1)-methyltransferase: cbiD (XM38_025430).
Step 9: Cobalt-precorrin 6 => Cobalt-dihydro-precorrin 6. Cobalt-precorrin 6 + NADH + H+ <=> Cobalt-dihydro-precorrin 6 + NAD+ (R05812, EC 1.3.1.106). Catalysed by precorrin-6A/cobalt-precorrin-6A reductase: cbiJ (XM38_040870).
Step 10: Cobalt-dihydro-precorrin 6 => Cobalt-precorrin 7. Cobalt-dihydro-precorrin 6 + S-Adenosyl-L-methionine <=> Cobalt-precorrin 7 + S-Adenosyl-L-homocysteine + CO2 (R07774, EC 2.1.1.196). Catalysed by precorrin-6B C5,15-methyltransferase / cobalt-precorrin-6B C5,C15-methyltransferase: cbiET (XM38_025040); cobalt-precorrin-6B (C15)-methyltransferase: cbiT (XM38_018320).
Step 11: Cobalt-precorrin 7 => Cobalt-precorrin 8. Cobalt-precorrin 7 + S-Adenosyl-L-methionine <=> Cobalt-precorrin 8 + S-Adenosyl-L-homocysteine (R07775, EC 2.1.1.289). Catalysed by precorrin-6B C5,15-methyltransferase / cobalt-precorrin-6B C5,C15-methyltransferase: cbiET.
Step 12: Cobalt-precorrin 8 <=> Cobyrinate (R05814, EC 5.4.99.60). Catalysed by precorrin-8X/cobalt-precorrin-8 methylmutase: cbiC_1 (XM38_025030), cbiC_2 (XM38_026830).
Step 13: Cobyrinate => Cob(II)yrinate a,c diamide. Cobyrinate + 2 L-Glutamine + 2 ATP + 2 H2O <=> Cob(II)yrinate a,c diamide + 2 L-Glutamate + 2 ADP + 2 Orthophosphate (R05815, EC 6.3.5.11). Catalysed by cobyrinic acid a,c-diamide synthase: cbiA (XM38_008630).

## Reaction sequence 3 (genes listed for only part of it)
Step 1: Cob(II)yrinate a,c diamide => Adenosyl cobyrinate a,c diamide. 2 ATP + 2 Cob(II)yrinate a,c diamide + [Reduced NADPH---hemoprotein reductase] <=> 2 Triphosphate + 2 Adenosyl cobyrinate a,c diamide + [Oxidized NADPH---hemoprotein reductase] (R12184, EC 2.5.1.17). Catalysed by cob(I)alamin adenosyltransferase: btuR (XM38_005340); cob(I)alamin adenosyltransferase: cobO_1 (XM38_011990), cobO_2 (XM38_044630).
Step 2: Adenosyl cobyrinate a,c diamide => Adenosyl cobyrinate hexaamide. Adenosyl cobyrinate a,c diamide + 4 L-Glutamine + 4 ATP + 4 H2O <=> Adenosyl cobyrinate hexaamide + 4 L-Glutamate + 4 Orthophosphate + 4 ADP (R05225, EC 6.3.5.10). Catalysed by adenosylcobyric acid synthase: cobQ_1 (XM38_020200).
Step 3: Adenosyl cobyrinate hexaamide => Adenosyl cobinamide. ATP + Adenosyl cobyrinate hexaamide + (R)-1-Aminopropan-2-ol <=> ADP + Orthophosphate + Adenosyl cobinamide (R07302, EC 6.3.1.10). Catalysed by adenosylcobinamide-phosphate synthase: cobD (XM38_037290).
Step 4: Adenosyl cobinamide => Adenosyl cobinamide phosphate. Adenosyl cobinamide + ATP <=> Adenosyl cobinamide phosphate + ADP (R05221, EC 2.7.1.156). Catalysed by adenosylcobinamide kinase / adenosylcobinamide-phosphate guanylyltransferase: cobP (XM38_046050). Alternatively: Adenosyl cobinamide + GTP <=> Adenosyl cobinamide phosphate + GDP (R06558, EC 2.7.1.156). Catalysed by adenosylcobinamide kinase / adenosylcobinamide-phosphate guanylyltransferase: cobP.
  Alternative to steps 3-4: Adenosyl cobyrinate hexaamide => Adenosyl cobinamide phosphate. Adenosyl cobyrinate hexaamide + D-1-Aminopropan-2-ol O-phosphate + ATP <=> Adenosyl cobinamide phosphate + ADP + Orthophosphate (R06529, EC 6.3.1.10). Catalysed by adenosylcobinamide-phosphate synthase: cobD.
Step 5: Adenosyl cobinamide phosphate => Adenosine-GDP-cobinamide. Adenosyl cobinamide phosphate + GTP <=> Adenosine-GDP-cobinamide + Diphosphate (R05222, EC 2.7.7.62). Catalysed by adenosylcobinamide kinase / adenosylcobinamide-phosphate guanylyltransferase: cobP.
Step 6: New starting compound: Dimethylbenzimidazole => N1-(5-Phospho-alpha-D-ribosyl)-5,6-dimethylbenzimidazole. Reaction R04148.
Step 7: N1-(5-Phospho-alpha-D-ribosyl)-5,6-dimethylbenzimidazole => alpha-Ribazole. Reaction R04594.
Step 8: Adenosine-GDP-cobinamide + alpha-Ribazole => Cobamide coenzyme. Cobamide coenzyme + GMP <=> Adenosine-GDP-cobinamide + alpha-Ribazole (R05223, EC 2.7.8.26). Catalysed by adenosylcobinamide-GDP ribazoletransferase: cobS (XM38_000500).

## Reaction sequence 4 (genes listed for only part of it)
Step 1: Uroporphyrinogen III => Precorrin 2. Reaction R03194 (XM38_037960, XM38_036270), as in step 1 of reaction sequence 2.
Step 2: Precorrin 2 => Precorrin 3A. S-Adenosyl-L-methionine + Precorrin 2 <=> S-Adenosyl-L-homocysteine + Precorrin 3A + H+ (R03948, EC 2.1.1.130). Catalysed by precorrin-2/cobalt-factor-2 C20-methyltransferase: cobI.
Step 3: Precorrin 3A => Precorrin 3B. Reaction R05217.
Step 4: Precorrin 3B => Precorrin 4. S-Adenosyl-L-methionine + Precorrin 3B <=> S-Adenosyl-L-homocysteine + Precorrin 4 (R05180, EC 2.1.1.131). Catalysed by cobalt-precorrin 5A hydrolase / cobalt-factor III methyltransferase / precorrin-3B C17-methyltransferase: XM38_029830.
Step 5: Precorrin 4 => Precorrin 5. Reaction R05181.
Step 6: Precorrin 5 => Precorrin 6X. Reaction R05219.
Step 7: Precorrin 6X => Precorrin 6Y. Precorrin 6Y + NADP+ <=> Precorrin 6X + NADPH + H+ (R05150, EC 1.3.1.54). Catalysed by precorrin-6A/cobalt-precorrin-6A reductase: cbiJ.
Step 8: Precorrin 6Y => Precorrin 8X. 2 S-Adenosyl-L-methionine + Precorrin 6Y <=> 2 S-Adenosyl-L-homocysteine + Precorrin 8X + CO2 (R05149, EC 2.1.1.132). Catalysed by precorrin-6B C5,15-methyltransferase / cobalt-precorrin-6B C5,C15-methyltransferase: cbiET.
Step 9: Precorrin 8X <=> Hydrogenobyrinate (R05177, EC 5.4.99.61). Catalysed by precorrin-8X/cobalt-precorrin-8 methylmutase: cbiC_1, cbiC_2.
Step 10: Hydrogenobyrinate => Hydrogenobyrinate a,c diamide. Hydrogenobyrinate + 2 L-Glutamine + 2 ATP + 2 H2O <=> Hydrogenobyrinate a,c diamide + 2 Orthophosphate + 2 L-Glutamate + 2 ADP (R05224, EC 6.3.5.9). Catalysed by cobyrinic acid a,c-diamide synthase: cbiA.
Step 11: Hydrogenobyrinate a,c diamide => Cob(II)yrinate a,c diamide. Hydrogenobyrinate a,c diamide + Cobalt ion + ATP + H2O <=> Cob(II)yrinate a,c diamide + Orthophosphate + ADP + H+ (R05227, EC 6.6.1.2). Catalysed by cobaltochelatase CobN: cobN (XM38_050230).

## Further reactions
  Cob(I)yrinate a,c diamide => Adenosyl cobyrinate a,c diamide. Cob(I)yrinate a,c diamide + ATP <=> Adenosyl cobyrinate a,c diamide + Triphosphate (R05220, EC 2.5.1.17). Catalysed by cob(I)alamin adenosyltransferase: btuR; cob(I)alamin adenosyltransferase: cobO_1, cobO_2.
  Uroporphyrinogen I => Coproporphyrinogen I. Uroporphyrinogen I <=> Coproporphyrinogen I + 4 CO2 (R04972, EC 4.1.1.37). Catalysed by uroporphyrinogen decarboxylase: hemE.
  Protoporphyrin => Magnesium protoporphyrin. ATP + Protoporphyrin + Magnesium cation + H2O <=> ADP + Orthophosphate + Magnesium protoporphyrin + 2 H+ (R03877, EC 6.6.1.1). Catalysed by magnesium chelatase subunit H: chlH_1 (XM38_001840), chlH_2 (XM38_022390); magnesium chelatase subunit D: chlD (XM38_009900); magnesium chelatase subunit I: chlI (XM38_002520).
  Magnesium protoporphyrin => Magnesium protoporphyrin monomethyl ester. S-Adenosyl-L-methionine + Magnesium protoporphyrin <=> S-Adenosyl-L-homocysteine + Magnesium protoporphyrin monomethyl ester (R04237, EC 2.1.1.11). Catalysed by magnesium-protoporphyrin O-methyltransferase: chlM (XM38_007180).
  Magnesium protoporphyrin monomethyl ester => 13(1)-Hydroxy-magnesium-protoporphyrin IX 13-monomethyl ester. Magnesium protoporphyrin monomethyl ester + NADPH + H+ + Oxygen <=> 13(1)-Hydroxy-magnesium-protoporphyrin IX 13-monomethyl ester + NADP+ + H2O (R06265, EC 1.14.13.81). Catalysed by magnesium-protoporphyrin IX monomethyl ester (oxidative) cyclase: acsF3 (XM38_022230).
  13(1)-Hydroxy-magnesium-protoporphyrin IX 13-monomethyl ester => 13(1)-Oxo-magnesium-protoporphyrin IX 13-monomethyl ester. 13(1)-Hydroxy-magnesium-protoporphyrin IX 13-monomethyl ester + NADPH + H+ + Oxygen <=> 13(1)-Oxo-magnesium-protoporphyrin IX 13-monomethyl ester + NADP+ + 2 H2O (R06266, EC 1.14.13.81). Catalysed by magnesium-protoporphyrin IX monomethyl ester (oxidative) cyclase: acsF3.
  13(1)-Oxo-magnesium-protoporphyrin IX 13-monomethyl ester => Divinylprotochlorophyllide. 13(1)-Oxo-magnesium-protoporphyrin IX 13-monomethyl ester + NADPH + H+ + Oxygen <=> Divinylprotochlorophyllide + NADP+ + 2 H2O (R06267, EC 1.14.13.81). Catalysed by magnesium-protoporphyrin IX monomethyl ester (oxidative) cyclase: acsF3.
  Chlorophyllide => Chlorophyll a. Chlorophyllide + Phytyl diphosphate <=> Chlorophyll a + Diphosphate (R06284, EC 2.5.1.62). Catalysed by chlorophyll/bacteriochlorophyll a synthase: chlG (XM38_003210).
  Bacteriochlorophyllide b => Geranylgeranyl bacteriochlorophyllide b. Bacteriochlorophyllide b + Geranylgeranyl diphosphate <=> Geranylgeranyl bacteriochlorophyllide b + Diphosphate (R11517, EC 2.5.1.133). Catalysed by chlorophyll/bacteriochlorophyll a synthase: chlG.
  Geranylgeranyl bacteriochlorophyllide b => Bacteriochlorophyll b. Geranylgeranyl bacteriochlorophyllide b + 3 NADPH + 3 H+ <=> Bacteriochlorophyll b + 3 NADP+ (R11518, EC 1.3.1.111). Catalysed by geranylgeranyl diphosphate/geranylgeranyl-bacteriochlorophyllide a reductase: chlP_2 (XM38_015980).
  Bacteriochlorophyllide a => Geranylgeranyl bacteriochlorophyllide a. Geranylgeranyl diphosphate + Bacteriochlorophyllide a <=> Geranylgeranyl bacteriochlorophyllide a + Diphosphate (R11514, EC 2.5.1.133). Catalysed by chlorophyll/bacteriochlorophyll a synthase: chlG.
  Geranylgeranyl bacteriochlorophyllide a => Bacteriochlorophyll a. Bacteriochlorophyll a + 3 NADP+ <=> Geranylgeranyl bacteriochlorophyllide a + 3 NADPH + 3 H+ (R11226, EC 1.3.1.111). Catalysed by geranylgeranyl diphosphate/geranylgeranyl-bacteriochlorophyllide a reductase: chlP_2.
  Chlorophyllide b => Chlorophyll b. Chlorophyllide b + Phytyl diphosphate <=> Chlorophyll b + Diphosphate (R09067, EC 2.5.1.62). Catalysed by chlorophyll/bacteriochlorophyll a synthase: chlG.
  Protochlorophyllide => Chlorophyllide. Chlorophyllide + Oxidized ferredoxin + 2 ADP + 2 Orthophosphate <=> Protochlorophyllide + Reduced ferredoxin + 2 ATP + 2 H2O (R06282, EC 1.3.7.7). Catalysed by light-independent protochlorophyllide reductase subunit L: chlL (XM38_005180); light-independent protochlorophyllide reductase subunit N: chlN (XM38_005160); light-independent protochlorophyllide reductase subunit B: chlB (XM38_005360).
  Fe2+ => Fe3+. Oxygen + 4 Fe2+ + 4 H+ <=> 4 Fe3+ + 2 H2O (R00078, EC 1.16.3.1). Catalysed by bacterioferritin: XM38_026960.
  Biliverdin => Bilirubin. Bilirubin + NAD+ <=> Biliverdin + NADH + H+ (R02391, EC 1.3.1.24). Catalysed by biliverdin reductase: ydgJ (XM38_017200).
  Biliverdin => Bilirubin. Bilirubin + NADP+ <=> Biliverdin + NADPH + H+ (R02393, EC 1.3.1.24). Catalysed by biliverdin reductase: ydgJ.
  Biliverdin => (3Z)-Phycocyanobilin. Biliverdin + 4 Reduced ferredoxin <=> (3Z)-Phycocyanobilin + 4 Oxidized ferredoxin (R05817, EC 1.3.7.5). Catalysed by phycocyanobilin:ferredoxin oxidoreductase: pcyA (XM38_011470).
  Heme => Heme O. Heme + H2O + trans,trans-Farnesyl diphosphate <=> Heme O + Diphosphate (R07411, EC 2.5.1.141). Catalysed by heme o synthase: plqA_1 (XM38_016180).
  Heme O => Heme A. Heme O + H2O + 2 Acceptor <=> Heme A + 2 Reduced acceptor (R07412, EC 1.17.99.9). Catalysed by heme a synthase: ctaA (XM38_016170).
  Heme => Biliverdin + Fe2+. Heme + 6 Reduced ferredoxin + 3 Oxygen + 6 H+ <=> Biliverdin + Fe2+ + CO + 6 Oxidized ferredoxin + 3 H2O (R11579, EC 1.14.15.20). Catalysed by heme oxygenase (biliverdin-producing, ferredoxin): ho1 (XM38_016560).
  Cob(I)alamin => Cobamide coenzyme. ATP + Cob(I)alamin <=> Triphosphate + Cobamide coenzyme (R01492, EC 2.5.1.17). Catalysed by cob(I)alamin adenosyltransferase: btuR; cob(I)alamin adenosyltransferase: cobO_1, cobO_2.
  Cobinamide => Adenosyl cobinamide. ATP + Cobinamide <=> Triphosphate + Adenosyl cobinamide (R07268, EC 2.5.1.17). Catalysed by cob(I)alamin adenosyltransferase: btuR; cob(I)alamin adenosyltransferase: cobO_1, cobO_2.

Name of this pathway: Porphyrin metabolism - Halomicronema hongdechloris
KEGG pathway hhg00860
Class: Metabolism > Metabolism of cofactors and vitamins

Porphyrins are a group of chemical compounds with the backbone ring structure consisting of four linked pyrrole units. Metal complexes of porphyrins, as well as those of corrinoids with the one-carbon shorter ring structure, play important biological roles. They include iron-containing heme, magnesium-containing chlorophyll, nickel-containing coenzyme F430 and cobalt-containing cobamide (such as vitamin B12 coenzyme) as shown in this map.

## Modules complete in this genome
  Heme biosynthesis, plants and bacteria, glutamate => heme (M00121)
